Heme O biosynthesis in Spirosoma linguale DSM 74

Class: Porphyrin-containing compound metabolism. Proteins placed by automatic annotation (unreviewed entries).

Sub-pathway: heme O from protoheme
Step 1 of 1: heme o synthase (EC 2.5.1.141). Genes: ctaB (Slin_5673, D2QS56)
  heme b + (2E,6E)-farnesyl diphosphate + H2O = Fe(II)-heme o + diphosphate [RHEA:28070]
